One subsystem of EMBL GEMs Terriglobus saanensis SP1PR4, a genome-scale metabolic model of Terriglobus saanensis SP1PR4: 94 reactions and 85 genes.
The model file names no subsystems; reactions are grouped by the subsystem or pathway that their identifiers have in BiGG, VMH, KEGG or MetaCyc, so a group may be only a fragment of its pathway.

1. S-Propane-1,2-diol facilitated transport
   (S)-Propane-1,2-diol [extracellular space] ⇌ (S)-Propane-1,2-diol [cytosol]

2. Lacaldehyde reductase (S-propane-1,2-diol forming), EC 1.1.1.77
   H+ + L-Lactaldehyde + NADH ⇌ (S)-Propane-1,2-diol + NAD+  (cytosol)
   Genes: WP_041586103.1

3. 2-dehydro-D-gluconate reductase (NADH)
   H+ + NADH + 2-Dehydro-D-gluconate → D-Gluconate + NAD+  (cytosol)
   Genes: WP_013567120.1 or WP_013570641.1

4. 5-dehydro-D-gluconate reductase, EC 1.1.1.69
   5-Dehydro-D-gluconate + H+ + NADPH ⇌ D-Gluconate + NADP+  (cytosol)
   Genes: WP_013567625.1 or WP_013568227.1 or WP_041587058.1

5. Gluconokinase, EC 2.7.1.12
   ATP + D-Gluconate → 6-Phospho-D-gluconate + ADP + H+  (cytosol)
   Genes: WP_013568226.1

6. 2-dehydro-D-gluconate reductase (NADPH), EC 1.1.1.215
   H+ + NADPH + 2-Dehydro-D-gluconate → D-Gluconate + NADP+  (cytosol)
   Genes: WP_013567120.1 or WP_013570641.1

7. Arabinose-5-phosphate isomerase, EC 5.3.1.13
   D-Ribulose 5-phosphate ⇌ D-Arabinose 5-phosphate  (cytosol)
   Genes: WP_013567233.1

8. N-acetylmuramate 6-phosphate hydrolase, EC 4.2.1.126
   N-acetylmuramate 6-phosphate + H2O → N-Acetyl-D-glucosamine 6-phosphate + D-Lactate  (cytosol)
   Genes: WP_013570310.1

9. N-acetylglucosamine-6-phosphate deacetylase, EC 3.5.1.25
   N-Acetyl-D-glucosamine 6-phosphate + H2O → Acetate + D-Glucosamine 6-phosphate  (cytosol)
   Genes: WP_013567049.1 or WP_013568222.1

10. Glucosamine-6-phosphate deaminase, EC 3.5.99.6
   D-Glucosamine 6-phosphate + H2O → D-Fructose 6-phosphate + Ammonium  (cytosol)
   Genes: WP_013567999.1 or WP_049780925.1

11. Mannose-6-phosphate isomerase, EC 5.3.1.8
   D-Mannose 6-phosphate ⇌ D-Fructose 6-phosphate  (cytosol)
   Genes: WP_013568694.1 or WP_013569215.1

12. Alcohol dehydrogenase (methanol), EC 1.1.1.244
   Methanol + NAD+ ⇌ Formaldehyde + H+ + NADH  (cytosol)
   Genes: WP_041586103.1

13. Alcohol dehydrogenase (glycerol), EC 1.1.1.72
   D-Glyceraldehyde + H+ + NADH ⇌ Glycerol + NAD+  (cytosol)
   Genes: WP_013566603.1

14. Glycerol kinase, EC 2.7.1.30
   ATP + Glycerol → ADP + Glycerol 3-phosphate + H+  (cytosol)
   Genes: WP_013570385.1

15. Glycerol-3-phosphate dehydrogenase (NADP), EC 1.1.1.94
   Glycerol 3-phosphate + NADP+ ⇌ Dihydroxyacetone phosphate + H+ + NADPH  (cytosol)
   Genes: WP_013569627.1

16. Rhamnulose-1-phosphate aldolase, EC 4.1.2.19
   L-Rhamnulose 1-phosphate ⇌ Dihydroxyacetone phosphate + L-Lactaldehyde  (cytosol)

17. Tagatose-bisphosphate aldolase, EC 4.1.2.40
   D-Tagatose 1,6-biphosphate ⇌ Dihydroxyacetone phosphate + Glyceraldehyde 3-phosphate  (cytosol)
   Genes: WP_013569601.1

18. 2-dehydro-3-deoxy-6-phosphogalactonate aldolase, EC 4.1.2.55
   2-Dehydro-3-deoxy-D-galactonate 6-phosphate ⇌ Glyceraldehyde 3-phosphate + Pyruvate  (cytosol)

19. Lactaldehyde dehydrogenase, EC 1.2.1.22
   H2O + L-Lactaldehyde + NAD+ → 2 H+ + L-Lactate + NADH  (cytosol)

20. Glycerol-3-phosphatase, EC 3.1.3.21
   Glycerol 3-phosphate + H2O → Glycerol + Phosphate  (cytosol)
   Genes: WP_086011171.1

21. Alcohol dehydrogenase (butanol), EC 1.1.1, 1.1.1.-
   NAD+ + Butanol ⇌ Butanal + H+ + NADH  (cytosol)
   Genes: WP_041586103.1

22. Butyraldehyde:ferredoxin oxidoreductase
   Butanal + H2O + Ferredoxin (oxidized form 4:2) ⇌ Butyrate (n-C4:0) + 3 H+ + Ferredoxin (reduced form 4:2)  (cytosol)

23. Pyruvate synthase
   2-Oxobutanoate + CoA + Ferredoxin (oxidized form 4:2) ⇌ CO2 + H+ + Propanoyl-CoA + Ferredoxin (reduced form 4:2)  (cytosol)

24. Phosphate acetyltransferase, EC 2.3.1.8
   Phosphate + Propanoyl-CoA → CoA + Propanoyl phosphate  (cytosol)

25. Propionate kinase, EC 2.7.2.15
   ADP + Propanoyl phosphate ⇌ ATP + Propionate (n-C3:0)  (cytosol)
   Genes: WP_013567056.1

26. Acetate-CoA ligase (ADP-forming), EC 6.2.1.13
   ATP + CoA + Propionate (n-C3:0) → ADP + Phosphate + Propanoyl-CoA  (cytosol)

27. Aldehyde dehydrogenase (phenylacetaldehyde, NAD), EC 1.2.1.5
   H2O + NAD+ + Phenylacetaldehyde ⇌ 2 H+ + NADH + Phenylacetic acid  (cytosol)

28. Allantoate amidohydrolase, EC 3.5.3.9
   Allantoate + 2 H+ + 2 H2O → CO2 + 2 Ammonium + (-)-Ureidoglycolate  (cytosol)
   Genes: WP_013566757.1 or WP_013569964.1

29. L-fucose isomerase, EC 5.3.1.3
   D Arabinose ⇌ D-Ribulose  (cytosol)
   Genes: WP_013567668.1

30. L-arabinose isomerase, EC 5.3.1.4
   L-Arabinose ⇌ L-Ribulose  (cytosol)

31. L-ribulokinase (L-ribulose), EC 2.7.1.16
   ATP + L-Ribulose → ADP + H+ + L-Ribulose 5-phosphate  (cytosol)
   Genes: WP_013568250.1

32. L-ribulose-phosphate 4-epimerase, EC 5.1.3.4
   L-Ribulose 5-phosphate ⇌ D-Xylulose 5-phosphate  (cytosol)
   Genes: WP_013568249.1

33. 6-phospho-beta-glucosidase
   H2O + 6pgg c → D-Glucose 6-phosphate + D-Glucose  (cytosol)
   Genes: WP_013569939.1 or WP_083811890.1

34. Phosphoglucomutase, EC 5.4.2.5
   D-Glucose 1-phosphate ⇌ D-Glucose 6-phosphate  (cytosol)
   Genes: WP_013567208.1 or WP_013567267.1 or WP_013567818.1 or WP_013568056.1 or WP_013568598.1 or WP_013570683.1

35. Xylose isomerase, EC 5.3.1.5
   D-Glucose ⇌ D-Fructose  (cytosol)
   Genes: WP_013569286.1

36. Hexokinase (D-fructose:ATP), EC 2.7.1.4
   ATP + D-Fructose → ADP + D-Fructose 6-phosphate + H+  (cytosol)
   Genes: WP_013567998.1 or WP_013568827.1 or WP_041586517.1

37. 3,5-cyclic-nucleotide phosphodiesterase
   H2O + Cyclic diguanosine monophosphate → H+ + 5-Phosphoguanylyl(3->5)guanosine  (cytosol)
   Genes: WP_013567184.1 or WP_013568117.1 or WP_013568623.1 or WP_013568667.1 or WP_013568756.1 or WP_083811992.1

38. Cytidine hydrolase, EC 3.2.2.8
   Cytidine + H2O → Cytosine + D-Ribose  (cytosol)

39. Ribokinase, EC 2.7.1.15
   ATP + D-Ribose → ADP + H+ + Alpha-D-Ribose 5-phosphate  (cytosol)
   Genes: WP_013567580.1 or WP_013568790.1

40. Phosphopentomutase, EC 5.4.2, 5.4.2.2, 5.4.2.7
   Alpha-D-Ribose 1-phosphate ⇌ Alpha-D-Ribose 5-phosphate  (cytosol)
   Genes: WP_013567267.1

41. 2-dehydro-3-deoxygluconokinase, EC 2.7.1.45
   2-Dehydro-3-deoxy-D-gluconate + ATP → 2-Dehydro-3-deoxy-D-gluconate 6-phosphate + ADP + H+  (cytosol)
   Genes: WP_013567998.1 or WP_013568235.1

42. Deoxyribokinase, EC 2.7.1.15
   ATP + Deoxyribose → 2-Deoxy-D-ribose 5-phosphate + ADP + H+  (cytosol)
   Genes: WP_013568790.1

43. Deoxyribose-phosphate aldolase, EC 4.1.2.4
   2-Deoxy-D-ribose 5-phosphate → Acetaldehyde + Glyceraldehyde 3-phosphate  (cytosol)
   Genes: WP_013568418.1

44. Beta-fructofuranosidase, EC 3.2.1.26
   H2O + Sucrose 6-phosphate → D-Fructose + D-Glucose 6-phosphate  (cytosol)
   Genes: WP_013568826.1

45. L-galactonate oxidoreductase, EC 1.1.1.
   L-Galactonate + NAD+ → H+ + NADH + D-Tagaturonate  (cytosol)
   Genes: WP_013569163.1

46. Glucuronate isomerase (D-galacturonate), EC 5.3.1.12
   D-Galacturonate ⇌ D-Tagaturonate  (cytosol)
   Genes: WP_013568225.1

47. Galactonate dehydratase, EC 4.2.1.6
   D-Galactonate → 2-Dehydro-3-deoxy-D-galactonate + H2O  (cytosol)
   Genes: WP_013569148.1

48. 2-dehydro-3-deoxygalactonokinase, EC 2.7.1.58
   2-Dehydro-3-deoxy-D-galactonate + ATP → 2-Dehydro-3-deoxy-D-galactonate 6-phosphate + ADP + H+  (cytosol)

49. A-galactosidase (melibiose), EC 3.2.1.22
   H2O + Melibiose → D-Galactose + D-Glucose  (cytosol)
   Genes: WP_013568936.1 or WP_013569232.1 or WP_013569260.1

50. Galactokinase, EC 2.7.1.6
   ATP + D-Galactose ⇌ ADP + Alpha-D-Galactose 1-phosphate + H+  (cytosol)
   Genes: WP_013568014.1

51. UDPglucose--hexose-1-phosphate uridylyltransferase, EC 2.7.7.12
   Alpha-D-Galactose 1-phosphate + UDPglucose ⇌ D-Glucose 1-phosphate + UDPgalactose  (cytosol)
   Genes: WP_013568015.1

52. UDPglucose 4-epimerase, EC 5.1.3.2
   UDPglucose ⇌ UDPgalactose  (cytosol)
   Genes: WP_013567141.1 or WP_013567705.1 or WP_013568412.1 or WP_013570214.1 or WP_013570626.1

53. Glucuronate isomerase (D-glucuronate), EC 5.3.1.12
   D-Glucuronate ⇌ D-Fructuronate  (cytosol)
   Genes: WP_013568225.1

54. Hexokinase (D-mannose:ATP), EC 2.7.1.7
   ATP + D-Mannose → ADP + H+ + D-Mannose 6-phosphate  (cytosol)

55. Phosphomannomutase, EC 5.4.2.8
   D-Mannose 1-phosphate ⇌ D-Mannose 6-phosphate  (cytosol)
   Genes: WP_013567267.1 or WP_013567818.1

56. Hydroxypyruvate isomerase, EC 5.3.1.22
   Hydroxypyruvate ⇌ 2-Hydroxy-3-oxopropanoate  (cytosol)
   Genes: WP_013568141.1

57. Tartronate semialdehyde reductase, EC 1.1.1.60
   2-Hydroxy-3-oxopropanoate + H+ + NADH ⇌ (R)-Glycerate + NAD+  (cytosol)
   Genes: WP_013568087.1

58. Hydroxypyruvate reductase (NADH), EC 1.1.1.81
   H+ + Hydroxypyruvate + NADH → (R)-Glycerate + NAD+  (cytosol)
   Genes: WP_013567114.1 or WP_013567120.1 or WP_013570641.1

59. Hydroxypyruvate reductase (NADPH), EC 1.1.1.81
   H+ + Hydroxypyruvate + NADPH → (R)-Glycerate + NADP+  (cytosol)
   Genes: WP_013567120.1 or WP_013570641.1

60. Ketoinositol reductase
   Myo-Inositol + NADP+ ⇌ H+ + NADPH + 2-Inosose  (cytosol)
   Genes: WP_013566801.1 or WP_013568599.1

61. B-galactosidase, EC 3.2.1.23
   H2O + Lactose → D-Galactose + D-Glucose  (cytosol)
   Genes: WP_013568106.1 or WP_013569168.1 or WP_013569169.1 or WP_013569938.1

62. B-galactosidase, EC 3.2.1.23
   H2O + Lactose → D-Galactose + D-Glucose  (periplasm)

63. Lyxose isomerase, EC 5.3.1.-
   L-Lyxose → L-Xylulose  (cytosol)

64. L-xylulokinase, EC 2.7.1.53
   ATP + L-Xylulose → ADP + H+ + L-Xylulose 5-phosphate  (cytosol)
   Genes: WP_013568250.1

65. L-xylulose 5-phosphate 3-epimerase, EC 5.1.3.22
   L-Xylulose 5-phosphate → L-Ribulose 5-phosphate  (cytosol)
   Genes: WP_013568249.1

66. 2-methylcitrate dehydratase, EC 4.2.1.79
   2-Methylcitrate → Cis-2-Methylaconitate + H2O  (cytosol)

67. 2-methylisocitrate dehydratase, EC 4.2.1.99
   Cis-2-Methylaconitate + H2O ⇌ Methylisocitrate  (cytosol)
   Genes: WP_013569306.1 or WP_013570300.1

68. Phosphoglycolate phosphatase, EC 3.1.3.18
   2-Phosphoglycolate + H2O → Glycolate + Phosphate  (cytosol)
   Genes: WP_013567297.1 or WP_013568341.1 or WP_013568444.1

69. L-rhamnose isomerase, EC 5.3.1.14
   L-Rhamnose ⇌ L-Rhamnulose  (cytosol)
   Genes: WP_013568023.1

70. Rhamnulokinase, EC 2.7.1.5
   ATP + L-Rhamnulose → ADP + H+ + L-Rhamnulose 1-phosphate  (cytosol)
   Genes: WP_013568026.1

71. Sucrose hydrolyzing enzyme, EC 3.2.1.48
   H2O + Sucrose → D-Fructose + D-Glucose  (cytosol)
   Genes: WP_013568826.1 or WP_013569830.1

72. D Tagatose 1 phosphate kinase
   ATP + D-Tagatose-1-phosphate → ADP + H+ + D-Tagatose 1,6-biphosphate  (cytosol)

73. Trehalose-6-phosphate hydrolase, EC 3.2.1.93
   H2O + Alpha,alpha'-Trehalose 6-phosphate → D-Glucose 6-phosphate + D-Glucose  (cytosol)
   Genes: WP_013569830.1

74. Xylose isomerase, EC 5.3.1.5
   D-Xylose ⇌ D-Xylulose  (cytosol)
   Genes: WP_013569286.1

75. Xylulokinase, EC 2.7.1.17
   ATP + D-Xylulose → ADP + H+ + D-Xylulose 5-phosphate  (cytosol)
   Genes: WP_013568250.1 or WP_013570713.1

76. Amylomaltase (maltotriose), EC 2.4.1.25
   Maltose + Maltotriose → D-Glucose + Maltotetraose  (cytosol)
   Genes: WP_013568747.1

77. Amylomaltase (maltotetraose), EC 2.4.1.25
   Maltose + Maltotetraose → D-Glucose + Maltopentaose  (cytosol)
   Genes: WP_013568747.1

78. Amylomaltase (maltopentaose), EC 2.4.1.25
   Maltose + Maltopentaose → D-Glucose + Maltohexaose  (cytosol)
   Genes: WP_013568747.1

79. Amylomaltase (maltohexaose), EC 2.4.1.25
   Maltose + Maltohexaose → D-Glucose + Maltoheptaose  (cytosol)
   Genes: WP_013568747.1

80. Maltodextrin glucosidase (maltoheptaose), EC 3.2.1.20
   H2O + Maltoheptaose → D-Glucose + Maltohexaose  (cytosol)
   Genes: WP_013568936.1 or WP_013569260.1 or WP_013569830.1

81. Maltodextrin glucosidase (maltohexaose), EC 3.2.1.20
   H2O + Maltohexaose → D-Glucose + Maltopentaose  (cytosol)
   Genes: WP_013568936.1 or WP_013569260.1 or WP_013569830.1

82. Maltodextrin glucosidase (maltopentaose), EC 3.2.1.74
   H2O + Maltopentaose → D-Glucose + Maltotetraose  (cytosol)
   Genes: WP_013568936.1 or WP_013569260.1 or WP_013569830.1

83. Maltodextrin glucosidase (maltotetraose)
   H2O + Maltotetraose → D-Glucose + Maltotriose  (cytosol)
   Genes: WP_013568936.1 or WP_013569260.1 or WP_013569830.1

84. Maltodextrin glucosidase (maltotriose), EC 3.2.1.20
   H2O + Maltotriose → D-Glucose + Maltose  (cytosol)
   Genes: WP_013568936.1 or WP_013569260.1 or WP_013569830.1

85. Maltose trehalose isomerase, EC 5.4.99.16
   Trehalose ⇌ Maltose  (cytosol)
   Genes: WP_013569973.1

86. Maltooligosyltrehalose synthase (maltotetraose)
   Maltotetraose → Maltosyltrehalose  (cytosol)
   Genes: WP_013569971.1

87. Maltooligosyltrehalose trehalohydrolase (maltosyltrehalose)
   H2O + Maltosyltrehalose → Maltose + Trehalose  (cytosol)
   Genes: WP_013569970.1

88. Alpha,alpha-trehalase, EC 3.2.1.28
   H2O + Trehalose → 2 D-Glucose  (cytosol)
   Genes: WP_013570711.1

89. Maltooligosyltrehalose synthase (maltopentaose)
   Maltopentaose → Maltotriosyltrehalose  (cytosol)
   Genes: WP_013569971.1

90. Maltooligosyltrehalose trehalohydrolase (maltotriosyltrehalose)
   H2O + Maltotriosyltrehalose → Maltotriose + Trehalose  (cytosol)
   Genes: WP_013569970.1

91. Maltooligosyltrehalose synthase (maltohexaose)
   Maltohexaose → Maltotetraosyltrehalose  (cytosol)
   Genes: WP_013569971.1

92. Maltooligosyltrehalose trehalohydrolase (maltotetraosyltrehalose)
   H2O + Maltotetraosyltrehalose → Maltotetraose + Trehalose  (cytosol)
   Genes: WP_013569970.1

93. Maltooligosyltrehalose synthase (maltoheptaose)
   Maltoheptaose → Maltopentaosyltrehalose  (cytosol)
   Genes: WP_013569971.1

94. Maltooligosyltrehalose trehalohydrolase (maltopentaosyltrehalose)
   H2O + Maltopentaosyltrehalose → Maltopentaose + Trehalose  (cytosol)
   Genes: WP_013569970.1

Genes: WP_013567120.1, WP_013570641.1, WP_013567625.1, WP_013568227.1, WP_041587058.1, WP_013567233.1, WP_013570310.1, WP_013567049.1, WP_013568222.1, WP_041586103.1, WP_013566603.1, WP_013566757.1, WP_013569964.1, WP_013568747.1, WP_013567668.1, WP_013569939.1, WP_083811890.1, WP_013567184.1, WP_013568117.1, WP_013568623.1, WP_013568667.1, WP_013568756.1, WP_083811992.1, WP_013567998.1, WP_013568235.1, WP_013568790.1, WP_013568418.1, WP_013568826.1, WP_013569627.1, WP_086011171.1, WP_013567999.1, WP_049780925.1, WP_013569163.1, WP_013569148.1, WP_013568014.1, WP_013568936.1, WP_013569232.1, WP_013569260.1, WP_013570385.1, WP_013568226.1, WP_013568225.1, WP_013568827.1, WP_041586517.1, WP_013568141.1, WP_013567114.1, WP_013566801.1, WP_013568599.1, WP_013568106.1, WP_013569168.1, WP_013569169.1, WP_013569938.1, WP_013568694.1, WP_013569215.1, WP_013569306.1, WP_013570300.1, WP_013569830.1, WP_013569970.1, WP_013569971.1, WP_013569973.1, WP_013567297.1, WP_013568341.1, WP_013568444.1, WP_013567208.1, WP_013567267.1, WP_013567818.1, WP_013568056.1, WP_013568598.1, WP_013570683.1, WP_013567056.1, WP_013567580.1, WP_013568250.1, WP_013568249.1, WP_013568023.1, WP_013568026.1, WP_013569601.1, WP_013570711.1, WP_013568087.1, WP_013567141.1, WP_013567705.1, WP_013568412.1, WP_013570214.1, WP_013570626.1, WP_013568015.1, WP_013569286.1, WP_013570713.1

Subsystem: Alternate Carbon Metabolism